Chorismate biosynthesis in Paucidesulfovibrio gracilis DSM 16080

Class: Metabolic intermediate biosynthesis. Proteins placed by automatic annotation (unreviewed entries).

Sub-pathway: chorismate from D-erythrose 4-phosphate and phosphoenolpyruvate
Step 3 of 7: 3-dehydroquinate dehydratase (EC 4.2.1.10). Genes: aroQ (SAMN02745704_01206, A0A1T4WNC7)
  3-dehydroquinate = 3-dehydroshikimate + H2O [RHEA:21096]
Step 4 of 7: shikimate dehydrogenase (NADP(+)) (EC 1.1.1.25). Genes: aroE (SAMN02745704_02291, A0A1T4XPI5)
  shikimate + NADP(+) = 3-dehydroshikimate + NADPH + H(+) [RHEA:17737]
Step 5 of 7: shikimate kinase (EC 2.7.1.71). Genes: aroK (SAMN02745704_01639, A0A1T4X189), aroK (SAMN02745704_01770, A0A1T4X6J6)
  shikimate + ATP = 3-phosphoshikimate + ADP + H(+) [RHEA:13121]
Step 6 of 7: 3-phosphoshikimate 1-carboxyvinyltransferase (EC 2.5.1.19). Genes: aroA (SAMN02745704_00243, A0A1T4W4G9)
  3-phosphoshikimate + phosphoenolpyruvate = 5-O-(1-carboxyvinyl)-3-phosphoshikimate + phosphate [RHEA:21256]
Step 7 of 7: chorismate synthase (EC 4.2.3.5). Genes: aroC (SAMN02745704_01767, A0A1T4X6H6)
  5-O-(1-carboxyvinyl)-3-phosphoshikimate = chorismate + phosphate [RHEA:21020]
